Aromatic amino acid biosynthesis in Psychromicrobium lacuslunae IHBB 11108

Genome GCF_000950575.1 (Actinomycetota); 16 of 23 orthologous groups present.

- AroG2, 3-deoxy-D-arabino-heptulosonate 7-phosphate (DAHP) synthase (COG3200; EC 2.5.1.54): UM93_RS02780 (WP_045076766.1, 462 aa)
- AroB, 3-dehydroquinate synthetase (COG0337; EC 4.2.3.4): UM93_RS04670 (WP_045073980.1, 363 aa)
- AroQ, 3-dehydroquinate dehydratase (COG0757; EC 4.2.1.10): UM93_RS11350 (WP_045075665.1, 148 aa)
- AroE, Shikimate 5-dehydrogenase (COG0169; EC 1.1.1.25): UM93_RS04655 (WP_045076879.1, 280 aa), UM93_RS09250 (WP_234399282.1, 270 aa)
- AroK, Shikimate kinase (COG0703; EC 2.7.1.71): UM93_RS04665 (WP_052663626.1, 188 aa)
- AroA, 5-enolpyruvylshikimate-3-phosphate synthase (COG0128; EC 2.5.1.19): UM93_RS07395 (WP_045074717.1, 433 aa)
- AroC, Chorismate synthase (COG0082; EC 4.2.3.5): UM93_RS04660 (WP_045073979.1, 399 aa)
- PheA, Chorismate mutase (COG1605; EC 5.4.99.5): UM93_RS07840 (WP_045074828.1, 126 aa)
- PheA2, Prephenate dehydratase (COG0077; EC 4.2.1.51): UM93_RS14120 (WP_045076179.1, 312 aa)
- TyrA, Prephenate dehydrogenase (COG0287; EC 1.3.1.12): UM93_RS02460 (WP_045073449.1, 378 aa)
- TrpE, Anthranilate/para-aminobenzoate synthases component I (COG0147): UM93_RS03555 (WP_045073691.1, 533 aa), UM93_RS11770 (WP_082057124.1, 705 aa)
- PabA, Anthranilate/para-aminobenzoate synthase component II (glutamine amidotransferase) (COG0512): UM93_RS12950 (WP_045075970.1, 212 aa)
- TrpD, Anthranilate phosphoribosyltransferase glycosyltransferase domain (COG0547; EC 2.4.2.18): UM93_RS05045 (WP_199921810.1, 351 aa)
- TrpC, Indole-3-glycerol phosphate synthase (COG0134; EC 4.1.1.48): UM93_RS03570 (WP_045076814.1, 265 aa)
- TrpA, Tryptophan synthase alpha chain (COG0159; EC 4.2.1.20): UM93_RS03580 (WP_045073698.1, 286 aa)
- TrpB, Tryptophan synthase beta chain (COG0133; EC 4.2.1.20): UM93_RS03575 (WP_045073696.1, 417 aa)
Not found in this genome: AroGA (COG2876), AroG1 (COG0722), AroD (COG0710), AroK2 (COG1685), AroH (COG4401), TrpF (COG0135), TrpB2 (COG1350)
